Organism: Serratia ficaria. Proteins placed by automatic annotation (unreviewed entries).

Sub-pathway: glycine from L-threonine
Step 1 of 2: L-threonine 3-dehydrogenase (EC 1.1.1.103). Genes: tdh_2 (SAMEA4384070_04756, A0A240CH56)
  L-threonine + NAD(+) = (2S)-2-amino-3-oxobutanoate + NADH + H(+) [RHEA:13161]
Step 2 of 2: glycine C-acetyltransferase (EC 2.3.1.29). Genes: kbl (SAMEA4384070_04757, A0A240CFG3)
  glycine + acetyl-CoA = (2S)-2-amino-3-oxobutanoate + CoA [RHEA:20736]

Pathway: L-threonine degradation via oxydo-reductase pathway (amino-acid degradation) in Serratia ficaria.
